Lipids in Polaromonas naphthalenivorans CJ2
Subsystem of EMBL GEMs Polaromonas naphthalenivorans CJ2, a genome-scale metabolic model of Polaromonas naphthalenivorans CJ2. It holds 6 reactions and 5 genes.
The model file names no subsystems; reactions are grouped by the subsystem or pathway that their identifiers have in BiGG, VMH, KEGG or MetaCyc, so a group may be only a fragment of its pathway.

reaction | equation | compartment | EC | gene rule | PMID
Acetyl CoA C acyltransferase  decanoyl CoA | Acetyl-CoA + Decanoyl CoA <=> 3-Oxododecanoyl-CoA + CoA | cytosol | 2.3.1.16 | WP_011802842.1 | -
Acetyl CoA C acyltransferase  dodecanoyl CoA | Acetyl-CoA + Dodecanoyl CoA n C120CoA <=> 3-Oxotetradecanoyl-CoA + CoA | cytosol | - | WP_011802842.1 | -
Acyl CoA dehydrogenase  2 methylbutnoyl CoA | O2 + 2 2-Methylbutanoyl-CoA => 2 H2O + 2 Trans-2-Methylbut-2-enoyl-CoA | cytosol | 1.3.99.2 | WP_011799977.1 or WP_011801516.1 or WP_011802080.1 | -
Acyl CoA dehydrogenase  decanoyl CoA | NAD+ + Decanoyl CoA <=> Trans-Dec-2-enoyl-CoA + H+ + NADH | cytosol | 1.1.1, 1.3.99.3 | WP_011801516.1 or WP_011802080.1 | -
Acyl CoA dehydrogenase  dodecanoyl CoA | NAD+ + Dodecanoyl CoA n C120CoA <=> H+ + NADH + Trans Dodec 2 enoyl CoA | cytosol | - | WP_011801516.1 or WP_011802080.1 | -
3 hydroxyacyl CoA dehydrogenase | NAD+ + 3-Hydroxy-2-methylpropanoate => H+ + NADH + S Methylmalonate semialdehyde | cytosol | - | WP_011802844.1 | -

Genes: WP_011802842.1, WP_011799977.1, WP_011801516.1, WP_011802080.1, WP_011802844.1